A KEGG organism pathway
Organism: Tunturiibacter gelidiferens (Prokaryotes > Bacteria > Acidobacteriota > Tunturiibacter)
Projected from a reference pathway through KEGG orthologs, so not all of it need apply to this organism.
Only part of this genome's gene assignments is listed here.

Genes:
- RBB81_02850: long-chain-fatty-acid---CoA ligase [K01897; EC 6.2.1.3]
- RBB81_18150: long-chain-fatty-acid---CoA ligase [K01897; EC 6.2.1.3]
- RBB81_06185: catalase family peroxidase [K03781; EC 1.11.1.6]
- RBB81_10965: catalase [K03781; EC 1.11.1.6]
- RBB81_17545: catalase family peroxidase [K03781; EC 1.11.1.6]
- RBB81_09305: superoxide dismutase family protein [K04565; EC 1.15.1.1]

The pathway described above: Peroxisome - Tunturiibacter gelidiferens
KEGG pathway tgi04146
Class: Cellular Processes > Transport and catabolism
